# Coenzyme metabolism > iron-sulfur cluster assembly machinery > mitochondrial ISC system > export machinery > transport protein (ATM)

Organism: Secale cereale
Source: MapMan bin assignment (PLAZA 5.0)

Genes assigned to this bin (2):
- GWHGASIY019986
- GWHGASIY041742

Identifier: 7.11.2.3.1
Parent bin: Coenzyme metabolism > iron-sulfur cluster assembly machinery > mitochondrial ISC system > export machinery
